One subsystem of Path2Models BMID000000140999, a genome-scale metabolic model of Glaciecola sp. (strain 4H-3-7+YE-5): 4 reactions and 3 genes.
The model assigns no subsystems; reactions are grouped by the KEGG pathway of their KEGG reaction, so a group may be only a fragment of its pathway. Arrows are two-way because the pipeline did not curate directions.

1. 4-fluoromuconolactone lactonohydrolase, EC 3.1.1.45
   H2O + 4-Fluoromuconolactone <=> 2 H(+) + maleylacetate + fluoride  (intracellular)
   Genes: Glaag_0120 or Glaag_2784

2. 5-fluoromuconolactone lactonohydrolase, EC 3.1.1.45
   H2O + 5-Fluoromuconolactone <=> 2 H(+) + maleylacetate + fluoride  (intracellular)
   Genes: Glaag_0120 or Glaag_2784

3. 3-fluorocatechol:oxygen 1,2-oxidoreductase, EC 1.13.11.1
   2 H(+) + 2-fluoromuconate <=> dioxygen + 3-fluorocatechol  (intracellular)
   Genes: Glaag_2383

4. 4-fluorocatechol:oxygen 1,2-oxidoreductase, EC 1.13.11.1
   2 H(+) + 3-Fluoro-cis,cis-muconate <=> dioxygen + 4-Fluorocatechol  (intracellular)
   Genes: Glaag_2383

Subsystem: Fluorobenzoate degradation